# Pyruvate metabolism - Paludisphaera borealis
KEGG pathway pbor00620
Organism: Paludisphaera borealis (Prokaryotes > Bacteria > Planctomycetota > Paludisphaera)
The steps and any description are KEGG's general ones. This genome's genes are matched to them by orthology.
Class: Metabolism > Carbohydrate metabolism

Pyruvate oxidation, pyruvate => acetyl-CoA (module M00307, complete in this genome)
1. Pyruvate + Thiamin diphosphate => 2-(alpha-Hydroxyethyl)thiamine diphosphate. Pyruvate + Thiamin diphosphate <=> 2-(alpha-Hydroxyethyl)thiamine diphosphate + CO2 (R00014, EC 1.2.4.1). Catalysed by pyruvate dehydrogenase E1 component subunit alpha: acoA_2 (BSF38_05555); pyruvate dehydrogenase E1 component subunit beta: bfmBAB_2 (BSF38_05554).
2. 2-(alpha-Hydroxyethyl)thiamine diphosphate + Enzyme N6-(lipoyl)lysine <=> [Dihydrolipoyllysine-residue acetyltransferase] S-acetyldihydrolipoyllysine + Thiamin diphosphate (R03270, EC 1.2.4.1). Catalysed by pyruvate dehydrogenase E1 component subunit alpha: acoA_2; pyruvate dehydrogenase E1 component subunit beta: bfmBAB_2.
3. [Dihydrolipoyllysine-residue acetyltransferase] S-acetyldihydrolipoyllysine <=> Acetyl-CoA + Enzyme N6-(dihydrolipoyl)lysine. Acetyl-CoA + Enzyme N6-(dihydrolipoyl)lysine <=> CoA + [Dihydrolipoyllysine-residue acetyltransferase] S-acetyldihydrolipoyllysine (R02569, EC 2.3.1.12). Catalysed by pyruvate dehydrogenase E2 component (dihydrolipoyllysine-residue acetyltransferase): pdhC_1 (BSF38_00803), pdhC_2 (BSF38_05553).
- Alternative to steps 1-3: Pyruvate => Acetyl-CoA. Pyruvate + CoA + NAD+ <=> Acetyl-CoA + CO2 + NADH + H+ (R00209, EC 1.2.1.104). Catalysed by pyruvate dehydrogenase E1 component subunit alpha: acoA_2; pyruvate dehydrogenase E1 component subunit beta: bfmBAB_2; dihydrolipoyl dehydrogenase: lpd3_2 (BSF38_05552), lpd3_1 (BSF38_04416); pyruvate dehydrogenase E2 component (dihydrolipoyllysine-residue acetyltransferase): pdhC_1, pdhC_2. Alternatively: 2 Reduced ferredoxin + Acetyl-CoA + CO2 + 2 H+ <=> 2 Oxidized ferredoxin + Pyruvate + CoA (R01196, EC 1.2.7.11). Catalysed by 2-oxoglutarate/2-oxoacid ferredoxin oxidoreductase subunit alpha: korA (BSF38_00498); 2-oxoglutarate/2-oxoacid ferredoxin oxidoreductase subunit beta: korB (BSF38_00499).
4. Enzyme N6-(dihydrolipoyl)lysine <=> Enzyme N6-(lipoyl)lysine. Enzyme N6-(dihydrolipoyl)lysine + NAD+ <=> Enzyme N6-(lipoyl)lysine + NADH + H+ (R07618, EC 1.8.1.4). Catalysed by dihydrolipoyl dehydrogenase: lpd3_2, lpd3_1.

Phosphate acetyltransferase-acetate kinase pathway, acetyl-CoA => acetate (module M00579, complete in this genome)
1. Acetyl-CoA <=> Acetyl phosphate. Acetyl-CoA + Orthophosphate <=> CoA + Acetyl phosphate (R00230, EC 2.3.1.8). Catalysed by putative phosphotransacetylase: pduL (BSF38_04546).
2. Acetyl phosphate <=> Acetate. ATP + Acetate <=> ADP + Acetyl phosphate (R00315, EC 2.7.2.1). Catalysed by acetate kinase: ackA (BSF38_04542).

Further reactions
- Pyruvate <=> Phosphoenolpyruvate. ATP + Pyruvate + Orthophosphate <=> AMP + Phosphoenolpyruvate + Diphosphate (R00206, EC 2.7.9.1). Catalysed by pyruvate, orthophosphate dikinase: ppdK (BSF38_01695).
- Oxaloacetate <=> (S)-Malate. (S)-Malate + NAD+ <=> Oxaloacetate + NADH + H+ (R00342, EC 1.1.1.37). Catalysed by malate dehydrogenase: mdh (BSF38_02841).
- Pyruvate <=> Phosphoenolpyruvate. ATP + Pyruvate + H2O <=> AMP + Phosphoenolpyruvate + Orthophosphate (R00199, EC 2.7.9.2). Catalysed by pyruvate, water dikinase: ppsA (BSF38_02013).
- Phosphoenolpyruvate => Pyruvate. ATP + Pyruvate <=> ADP + Phosphoenolpyruvate (R00200, EC 2.7.1.40). Catalysed by pyruvate kinase: pyk (BSF38_03681).
- Acetyl phosphate => Acetate. Acetyl phosphate + H2O <=> Acetate + Orthophosphate (R00317, EC 3.6.1.7). Catalysed by acylphosphatase: acyP (BSF38_04625).
- Acetate <=> Acetyl-CoA. ATP + Acetate + CoA <=> ADP + Acetyl-CoA + Orthophosphate (R00229, EC 6.2.1.13). Catalysed by acetate---CoA ligase (ADP-forming): sucD_1 (BSF38_02024), BSF38_02022.
- Acetate <=> Acetyl adenylate. ATP + Acetate <=> Diphosphate + Acetyl adenylate (R00316, EC 6.2.1.1). Catalysed by acetyl-CoA synthetase: acsA (BSF38_04840), acs (BSF38_05049).
- Acetyl adenylate <=> Acetyl-CoA. Acetyl adenylate + CoA <=> AMP + Acetyl-CoA (R00236, EC 6.2.1.1). Catalysed by acetyl-CoA synthetase: acsA, acs.
- Acetyl-CoA => Acetoacetyl-CoA. 2 Acetyl-CoA <=> CoA + Acetoacetyl-CoA (R00238, EC 2.3.1.9). Catalysed by acetyl-CoA C-acetyltransferase: thlA (BSF38_02041).
- Pyruvate => Oxaloacetate. ATP + Pyruvate + HCO3- <=> ADP + Orthophosphate + Oxaloacetate (R00344, EC 6.4.1.1). Catalysed by pyruvate carboxylase: cfiB (BSF38_03144).
- Acetyl-CoA => Malonyl-CoA. ATP + Acetyl-CoA + HCO3- <=> ADP + Orthophosphate + Malonyl-CoA (R00742, EC 6.4.1.2). Catalysed by acetyl-CoA carboxylase, biotin carboxylase subunit: accC (BSF38_00106); acetyl-CoA carboxylase carboxyl transferase subunit alpha: accA (BSF38_01012); acetyl-CoA carboxylase carboxyl transferase subunit beta: accD (BSF38_04129); acetyl-CoA carboxylase biotin carboxyl carrier protein: accB (BSF38_00107).
- Acetyl-CoA => alpha-Isopropylmalate. alpha-Isopropylmalate + CoA <=> Acetyl-CoA + 3-Methyl-2-oxobutanoic acid + H2O (R01213, EC 2.3.3.13). Catalysed by 2-isopropylmalate synthase: cimA (BSF38_00972), leuA (BSF38_04259).
- (R)-Lactate <=> Pyruvate. (R)-Lactate + NAD+ <=> Pyruvate + NADH + H+ (R00704, EC 1.1.1.28). Catalysed by D-lactate dehydrogenase: ldhA (BSF38_02379).
- Oxaloacetate <=> Phosphoenolpyruvate. ATP + Oxaloacetate <=> ADP + Phosphoenolpyruvate + CO2 (R00341, EC 4.1.1.49). Catalysed by phosphoenolpyruvate carboxykinase (ATP): pckA (BSF38_01882).
- Phosphoenolpyruvate => Pyruvate. Nucleoside triphosphate + Pyruvate <=> NDP + Phosphoenolpyruvate (R02320, EC 2.7.1.40). Catalysed by pyruvate kinase: pyk.
- (S)-Malate <=> Fumarate. (S)-Malate <=> Fumarate + H2O (R01082, EC 4.2.1.2). Catalysed by fumarate hydratase, class I: fumA (BSF38_02255); fumarate hydratase, class II: fumC (BSF38_01833).
- (S)-Lactate <=> Pyruvate. (S)-Lactate + NAD+ <=> Pyruvate + NADH + H+ (R00703, EC 1.1.1.27). Catalysed by L-lactate dehydrogenase: ldh (BSF38_04535).
- Ethanol <=> Acetaldehyde. Ethanol + NADP+ <=> Acetaldehyde + NADPH + H+ (R00746, EC 1.1.1.2). Catalysed by alcohol dehydrogenase (NADP+): adhC2 (BSF38_05709).
- Acetaldehyde <=> Acetate. Acetaldehyde + NAD+ + H2O <=> Acetate + NADH + H+ (R00710, EC 1.2.1.3). Catalysed by aldehyde dehydrogenase (NAD+): styD (BSF38_00050).
- Ethanol <=> Acetaldehyde. Ethanol + NAD+ <=> Acetaldehyde + NADH + H+ (R00754, EC 1.1.1.1). Catalysed by alcohol dehydrogenase, propanol-preferring: adhA (BSF38_02030).
- (R)-S-Lactoylglutathione => (R)-Lactate. (R)-S-Lactoylglutathione + H2O <=> Glutathione + (R)-Lactate (R01736, EC 3.1.2.6). Catalysed by hydroxyacylglutathione hydrolase: BSF38_01460, yflN (BSF38_01686), baeB (BSF38_01771).

Modules complete in this genome
- Phosphate acetyltransferase-acetate kinase pathway, acetyl-CoA => acetate (M00579)
- Pyruvate oxidation, pyruvate => acetyl-CoA (M00307)
